A KEGG organism pathway
Organism: Tenacibaculum finnmarkense (Prokaryotes > Bacteria > Bacteroidota > Tenacibaculum)
Derived from the reference map by orthology, which does not show that the pathway is active here.
Only part of this genome's gene assignments is listed here.

## Reactions
* Acetyl-CoA <=> Acetoacetyl-CoA. 2 Acetyl-CoA <=> CoA + Acetoacetyl-CoA (R00238, EC 2.3.1.9). Catalysed by acetyl-CoA C-acetyltransferase: PJJ26_10615.
* (S)-3-Hydroxy-3-methylglutaryl-CoA => Acetoacetate + Acetyl-CoA. (S)-3-Hydroxy-3-methylglutaryl-CoA <=> Acetyl-CoA + Acetoacetate (R01360, EC 4.1.3.4). Catalysed by hydroxymethylglutaryl-CoA lyase: PJJ26_06900.
* Succinate <=> Fumarate. Quinone + Succinate <=> Hydroquinone + Fumarate (R02164, EC 1.3.5.1). Catalysed by succinate dehydrogenase flavoprotein subunit: PJJ26_13285; succinate dehydrogenase iron-sulfur subunit: PJJ26_13280; succinate dehydrogenase cytochrome b subunit: PJJ26_13290.
* Pyruvate => (S)-2-Acetolactate. (S)-2-Acetolactate + CO2 <=> 2 Pyruvate (R00226, EC 2.2.1.6). Catalysed by acetolactate synthase I/II/III large subunit: ilvB (PJJ26_05810); acetolactate synthase I/III small subunit: ilvN (PJJ26_05815).
* Butanoic acid <=> Butanoylphosphate. ATP + Butanoic acid <=> ADP + Butanoylphosphate (R01688, EC 2.7.2.7). Catalysed by butyrate kinase: buk (PJJ26_08420).
* (S)-3-Hydroxybutanoyl-CoA <=> Acetoacetyl-CoA. (S)-3-Hydroxybutanoyl-CoA + NAD+ <=> Acetoacetyl-CoA + NADH + H+ (R01975, EC 1.1.1.35). Catalysed by 3-hydroxyacyl-CoA dehydrogenase: PJJ26_10260.
* (S)-3-Hydroxybutanoyl-CoA <=> Acetoacetyl-CoA. (S)-3-Hydroxybutanoyl-CoA + NADP+ <=> Acetoacetyl-CoA + NADPH + H+ (R01976, EC 1.1.1.157). Catalysed by 3-hydroxybutyryl-CoA dehydrogenase: PJJ26_05915.

Name of this pathway: Butanoate metabolism - Tenacibaculum finnmarkense
KEGG pathway tfi00650
Class: Metabolism > Carbohydrate metabolism
